Selenoamino acid metabolism in Pseudomonas aeruginosa MPAO1 P2
Subsystem of AGORA2 Pseudomonas aeruginosa MPAO1 P2, a genome-scale metabolic model of Pseudomonas aeruginosa MPAO1 P2, version 2.01. It holds 4 reactions and 9 genes.
Reactions are grouped by the subsystem they have in other AGORA2 strains.

1. Se-Adenosylselenohomocysteine Hydrolase, EC 3.3.1.1
   H2O + Se-Adenosylselenohomocysteine → Adenosine + Selenohomocysteine  (cytoplasm)
   Genes: O1Q_RS40345 or O1Q_RS34770 or O1Q_RS55770
   MetaNetX MNXR4794

2. Selanocystathionine Beta-Synthase, EC 4.2.1.22
   Selenohomocysteine + L-serine → H2O + Selenocystathionine  (cytoplasm)
   Genes: WP_003100955.1 or O1Q_RS52670
   MetaNetX MNXR4803

3. Selenophosphate Synthase, EC 2.7.9.3
   ATP + H2O + Selenide → AMP + phosphate + Selenophosphate  (cytoplasm)
   Genes: O1Q_RS55590 or WP_003085081.1 or WP_003113365.1
   MetaNetX MNXR84186

4. selenocysteine synthase, EC 2.9.1.1
   Selenophosphate + L-Seryl-tRNA(Sec) → H+ + phosphate + L-Selenocysteinyl-tRNA(Sec)  (cytoplasm)
   Genes: WP_003105021.1